Lipopolysaccharide biosynthesis in Pararhodospirillum photometricum DSM 122

Class: Bacterial outer membrane biogenesis. Proteins placed by automatic annotation (unreviewed entries).

Member: 3-deoxy-8-phosphooctulonate synthase (EC 2.5.1.55). Genes: kdsA (RSPPHO_00619, H6SPX5)
  D-arabinose 5-phosphate + phosphoenolpyruvate + H2O = 3-deoxy-alpha-D-manno-2-octulosonate-8-phosphate + phosphate [RHEA:14053]
